Protoporphyrin-IX biosynthesis in Staphylococcus intermedius NCTC 11048

Class: Porphyrin-containing compound metabolism. Proteins placed by automatic annotation (unreviewed entries).

Sub-pathway: 5-aminolevulinate from L-glutamyl-tRNA(Glu)
Step 1 of 2: glutamyl-tRNA reductase (EC 1.2.1.70). Genes: hemA (NCTC11048_01584, A0A380G8E5)
  (S)-4-amino-5-oxopentanoate + tRNA(Glu) + NADP(+) = L-glutamyl-tRNA(Glu) + NADPH + H(+) [RHEA:12344]
Step 2 of 2: glutamate-1-semialdehyde 2,1-aminomutase (EC 5.4.3.8). Genes: hemL2 (NCTC11048_01294, A0A380G7M6), hemL1 (NCTC11048_01589, A0A380G8E1)
  (S)-4-amino-5-oxopentanoate = 5-aminolevulinate [RHEA:14265]

Sub-pathway: coproporphyrinogen-III from 5-aminolevulinate
Step 1 of 4: porphobilinogen synthase (EC 4.2.1.24). Genes: hemB (NCTC11048_01588, A0A380G708)
  2 5-aminolevulinate = porphobilinogen + 2 H2O + H(+) [RHEA:24064]
Step 3 of 4: uroporphyrinogen-III synthase (EC 4.2.1.75). Genes: hemD (NCTC11048_01587, A0A380G973)
  hydroxymethylbilane = uroporphyrinogen III + H2O [RHEA:18965]
Step 4 of 4: uroporphyrinogen decarboxylase (EC 4.1.1.37). Genes: hemE (NCTC11048_01357, A0A380G7T3)
  uroporphyrinogen III + 4 H(+) = coproporphyrinogen III + 4 CO2 [RHEA:19865]
